PpGpp biosynthesis in Hydrogeniiclostridium mannosilyticum

Class: Purine metabolism. Proteins placed by automatic annotation (unreviewed entries).

Sub-pathway: ppGpp from GTP
Step 1 of 2: GTP diphosphokinase (EC 2.7.6.5). Genes: DPQ25_02260 (A0A328UG66)
  GTP + ATP = guanosine 3'-diphosphate 5'-triphosphate + AMP [RHEA:22088]

Not placed at a step:
Other members. Genes: DPQ25_10350 (A0A328U9Z9), DPQ25_00510 (A0A328UF86)
